MapMan bin: Protein biosynthesis > ribosome biogenesis > rRNA biosynthesis > ITS2 rRNA removal > pre-rRNA cleavage factor (LAS1)
Species: Vaccinium macrocarpon
Database: MapMan bin assignment (PLAZA 5.0)
Identifier: 17.1.1.9.1
Parent bin: Protein biosynthesis > ribosome biogenesis > rRNA biosynthesis > ITS2 rRNA removal

Genes assigned to this bin (1):
- vmacro12803
